Pathway: Styrene degradation - Caballeronia cordobensis
KEGG pathway bue00643
Organism: Caballeronia cordobensis (Prokaryotes > Bacteria > Betaproteobacteria > Caballeronia)
Genes are placed on KEGG's reference pathway by orthology. The organism may not use every step.
Class: Metabolism > Xenobiotics biodegradation and metabolism

## Reactions
* Homogentisate => 4-Maleylacetoacetate. Homogentisate + Oxygen <=> 4-Maleylacetoacetate (R02519, EC 1.13.11.5). Catalysed by homogentisate 1,2-dioxygenase: hmgA (BRPE67_ACDS05070).
* 4-Maleylacetoacetate <=> 4-Fumarylacetoacetate (R03181, EC 5.2.1.2). Catalysed by maleylacetoacetate isomerase: BRPE67_ACDS02270.
* 4-Fumarylacetoacetate => Fumarate + Acetoacetate. Acetoacetate + Fumarate <=> 4-Fumarylacetoacetate + H2O (R01364, EC 3.7.1.2). Catalysed by fumarylacetoacetase: BRPE67_CCDS08190, BRPE67_ACDS05080, BRPE67_CCDS13170; fumarylacetoacetate (FAA) hydrolase: BRPE67_ACDS01490.
* Lactoyl-CoA => (S)-Lactate. Lactoyl-CoA + Acetate <=> (S)-Lactate + Acetyl-CoA (R05508, EC 2.8.3.1). Catalysed by propionate CoA-transferase: BRPE67_BCDS07830, BRPE67_DCDS02830, BRPE67_DCDS02870, BRPE67_CCDS12290, BRPE67_CCDS12300.
* Acrylonitrile => Acrylamide. Acrylamide <=> Acrylonitrile + H2O (R05379, EC 4.2.1.84). Catalysed by nitrile hydratase subunit alpha: BRPE67_BCDS12670; nitrile hydratase subunit beta: BRPE67_BCDS12660.
* Acrylamide => Acrylic acid. Acrylic acid + Ammonia <=> Acrylamide + H2O (R05551, EC 3.5.1.4). Catalysed by amidase: BRPE67_DCDS09920, BRPE67_ACDS14270, BRPE67_BCDS08180, BRPE67_CCDS11460, BRPE67_CCDS12620, BRPE67_DCDS02550, BRPE67_DCDS07090, BRPE67_DCDS07130, BRPE67_CCDS02410.
* Phenylacetaldehyde => Phenylacetic acid. Phenylacetaldehyde + NAD+ + H2O <=> Phenylacetic acid + NADH + H+ (R02536, EC 1.2.1.39). Catalysed by phenylacetaldehyde dehydrogenase: BRPE67_BCDS08350, BRPE67_DCDS01210.
* Phenylacetonitrile => 2-Phenylacetamide. Phenylacetonitrile + H2O <=> 2-Phenylacetamide (R07854, EC 4.2.1.84). Catalysed by nitrile hydratase subunit alpha: BRPE67_BCDS12670; nitrile hydratase subunit beta: BRPE67_BCDS12660.
* 2-Phenylacetamide => Phenylacetic acid. 2-Phenylacetamide + H2O <=> Phenylacetic acid + Ammonia (R02540, EC 3.5.1.4). Catalysed by amidase: BRPE67_DCDS09920, BRPE67_ACDS14270, BRPE67_BCDS08180, BRPE67_CCDS11460, BRPE67_CCDS12620, BRPE67_DCDS02550, BRPE67_DCDS07090, BRPE67_DCDS07130, BRPE67_CCDS02410.
* Phenylacetonitrile => Phenylacetic acid. Phenylacetonitrile + 2 H2O <=> Phenylacetic acid + Ammonia (R07855, EC 3.5.5.1). Catalysed by nitrilase: BRPE67_BCDS04360, BRPE67_BCDS03320.
